Organism: Pedionomus torquatus. Proteins placed by automatic annotation (unreviewed entries).

Sub-pathway: hypotaurine from L-cysteine
Step 1 of 2: cysteine dioxygenase (EC 1.13.11.20). Genes: Cdo1 (PEDTOR_R11106, A0A7K6N9H3)
  L-cysteine + O2 = 3-sulfino-L-alanine + H(+) [RHEA:20441]

Pathway: taurine biosynthesis (organosulfur biosynthesis) in Pedionomus torquatus.
